One subsystem of EMBL GEMs Petrotoga mobilis SJ95, a genome-scale metabolic model of Petrotoga mobilis SJ95: 25 reactions and 15 genes.
The model file names no subsystems; reactions are grouped by the subsystem or pathway that their identifiers have in BiGG, VMH, KEGG or MetaCyc, so a group may be only a fragment of its pathway.

reaction | equation | compartment | EC | gene rule | PMID
Acetoacetate transport via proton symport | Acetoacetate [extracellular space] + H+ [extracellular space] <-> Acetoacetate [cytosol] + H+ [cytosol] | several | - | - | -
Acetaldehyde reversible transport | Acetaldehyde [extracellular space] <-> Acetaldehyde [cytosol] | several | - | none (spontaneous) | -
Adenine transport in via proton symport | Adenine [extracellular space] + H+ [extracellular space] -> Adenine [cytosol] + H+ [cytosol] | several | - | WP_012209516.1 | -
Butyrate transport via proton symport, reversible | Butyrate (n-C4:0) [extracellular space] + H+ [extracellular space] <-> Butyrate (n-C4:0) [cytosol] + H+ [cytosol] | several | - | - | -
CO2 transporter via diffusion | CO2 [extracellular space] <-> CO2 [cytosol] | several | - | none (spontaneous) | -
Deoxyribose transport via ABC system | ATP [cytosol] + H2O [cytosol] + Deoxyribose [extracellular space] -> ADP [cytosol] + H+ [cytosol] + Phosphate [cytosol] + Deoxyribose [cytosol] | several | - | WP_012208746.1 and WP_012208749.1 and WP_012209392.1 and WP_041534308.1 | -
Ethanolamine transport via diffusion  extracellular | Ethanolamine [extracellular space] <-> Ethanolamine [cytosol] | several | - | - | -
L-fucose transport via proton symport | L-Fucose [extracellular space] + H+ [extracellular space] <-> L-Fucose [cytosol] + H+ [cytosol] | several | - | - | -
Glyceraldehyde facilitated diffusion | D-Glyceraldehyde [extracellular space] <-> D-Glyceraldehyde [cytosol] | several | - | - | -
Glycolate transport via proton symport, reversible | Glycolate [extracellular space] + H+ [extracellular space] <-> Glycolate [cytosol] + H+ [cytosol] | several | - | - | -
Guanine reversible transport via proton symport | Guanine [extracellular space] + H+ [extracellular space] -> Guanine [cytosol] + H+ [cytosol] | several | - | WP_012209516.1 or WP_012209535.1 | -
H2O transport via diffusion | H2O [extracellular space] <-> H2O [cytosol] | several | - | none (spontaneous) | -
H2St | Hydrogen sulfide [extracellular space] <-> Hydrogen sulfide [cytosol] | several | - | none (spontaneous) | -
Hypoxanthine reversible transport via proton symport | H+ [extracellular space] + Hypoxanthine [extracellular space] -> H+ [cytosol] + Hypoxanthine [cytosol] | several | - | WP_012209535.1 | -
Maltotetraose transport via ABC system | ATP [cytosol] + H2O [cytosol] + Maltotetraose [extracellular space] -> ADP [cytosol] + H+ [cytosol] + Maltotetraose [cytosol] + Phosphate [cytosol] | several | 3.6.3 | WP_012209238.1 and WP_012209240.1 and WP_081429310.1 | -
Nicotinic acid transport | Nicotinate [extracellular space] -> Nicotinate [cytosol] | several | - | - | -
Sodium proton antiporter  HNA is 11 | Sodium [cytosol] + H+ [extracellular space] -> H+ [cytosol] + Sodium [extracellular space] | several | - | WP_012208718.1 or WP_012208719.1 or WP_012208721.1 or WP_041534061.1 | -
Ammonia reversible transport | Ammonium [extracellular space] <-> Ammonium [cytosol] | several | - | WP_012209582.1 (can also be spontaneous) | -
NMN permease | NMN [extracellular space] -> NMN [cytosol] | several | - | - | -
O2 transport  diffusion | O2 [extracellular space] <-> O2 [cytosol] | several | - | none (spontaneous) | -
Phosphate reversible transport via symport | H+ [extracellular space] + Phosphate [extracellular space] <-> H+ [cytosol] + Phosphate [cytosol] | several | - | WP_012208135.1 | -
Putrescine/ornithine antiporter | Ornithine [cytosol] + Putrescine [extracellular space] <-> Putrescine [cytosol] + Ornithine [extracellular space] | several | - | - | -
SO4t4 2 | 2 Sodium [extracellular space] + Sulfate [extracellular space] -> 2 Sodium [cytosol] + Sulfate [cytosol] | several | - | - | -
Spermidine transport out via proton antiport | Spermidine [cytosol] + H+ [extracellular space] -> H+ [cytosol] + Spermidine [extracellular space] | several | - | - | -
Succinate transport via proton symport | H+ [extracellular space] + Succinate [extracellular space] <-> H+ [cytosol] + Succinate [cytosol] | several | - | - | -

Genes: WP_012209516.1, WP_012208746.1, WP_012208749.1, WP_012209392.1, WP_041534308.1, WP_012209535.1, WP_012209238.1, WP_012209240.1, WP_081429310.1, WP_012208718.1, WP_012208719.1, WP_012208721.1, WP_041534061.1, WP_012209582.1, WP_012208135.1

Subsystem: Transport, extracellular